One subsystem of EMBL GEMs Agromyces cerinus subsp cerinus DSM 8595, a genome-scale metabolic model of Agromyces cerinus subsp cerinus DSM 8595: 8 reactions and 5 genes.
The model file names no subsystems; reactions are grouped by the subsystem or pathway that their identifiers have in BiGG, VMH, KEGG or MetaCyc, so a group may be only a fragment of its pathway.

1. Aldehyde dehydrogenase  propanal  NAD
   H2O + NAD+ + Propanal => 2 H+ + NADH + Propionate (n-C3:0)  (cytosol)
   Genes: WP_084184054.1

2. Arabinose reductase, EC 1.1.1.2, 1.1.1.21
   L-Arabinose + H+ + NADPH <=> NADP+ + L Arabinitol  (cytosol)
   Genes: WP_074259916.1

3. FORAMD, EC 3.5.1.49
   H2O + Formamide => Formate + Ammonium  (cytosol)
   Genes: WP_074259812.1

4. Inositol catabolic reactions  lumped
   ATP + 2-Inosose => ADP + Dihydroxyacetone phosphate + 2 H+ + Malonate semialdehyde  (cytosol)

5. Methyl cis aconitase
   2-Methylcitrate <=> Methylisocitrate  (cytosol)

6. B phosphoglucomutase, EC 5.4.2.6
   Beta D glucose 6 phosphate <=> Beta D Glucose 1 phosphate  (cytosol)
   Genes: WP_074261493.1

7. Salicin 6 phosphate glucohydrolase, EC 3.2.1.86
   H2O + Salicin 6-phosphate => D-Glucose 6-phosphate + 2 Hydroxymethyl phenol  (cytosol)
   Genes: WP_074258448.1

8. Succinate dehydrogenase
   FADH2 [cytosol] + 2 H+ [extracellular space] + Menaquinone 7 [cytosol] => FAD [cytosol] + 2 H+ [cytosol] + Menaquinol 7 [cytosol]

Genes: WP_084184054.1, WP_074259916.1, WP_074259812.1, WP_074261493.1, WP_074258448.1

Subsystem: Carbohydrates and related molecules